Coenzyme F0 biosynthesis in Nocardioides seonyuensis

Class: Cofactor biosynthesis. Proteins placed by automatic annotation (unreviewed entries).

Member: 5-amino-6-(D-ribitylamino)uracil--L-tyrosine 4-hydroxyphenyl transferase (EC 2.5.1.147); 7,8-didemethyl-8-hydroxy-5-deazariboflavin synthase (EC 4.3.1.32). Genes: EXE58_11165 (A0A4P7IFF7)
  5-amino-6-(D-ribitylamino)uracil + L-tyrosine + S-adenosyl-L-methionine = 5-amino-5-(4-hydroxybenzyl)-6-(D-ribitylimino)-5,6-dihydrouracil + 2-iminoacetate + 5'-deoxyadenosine + L-methionine + H(+) [RHEA:55200]
  5-amino-5-(4-hydroxybenzyl)-6-(D-ribitylimino)-5,6-dihydrouracil + S-adenosyl-L-methionine = 7,8-didemethyl-8-hydroxy-5-deazariboflavin + 5'-deoxyadenosine + L-methionine + NH4(+) + H(+) [RHEA:55204]
